Amino sugar and nucleotide sugar metabolism - Methanolobus psychrophilus
KEGG pathway mpy00520
Organism: Methanolobus psychrophilus (Prokaryotes > Archaea > Methanobacteriota > Methanolobus)
The steps and any description are KEGG's general ones. This genome's genes are matched to them by orthology.
Class: Metabolism > Glycan biosynthesis and metabolism

UDP-GlcNAc biosynthesis, prokaryotes, Fru-6P => UDP-GlcNAc (module M00909, complete in this genome)
1. D-Fructose 6-phosphate => D-Glucosamine 6-phosphate. L-Glutamine + D-Fructose 6-phosphate <=> L-Glutamate + D-Glucosamine 6-phosphate (R00768, EC 2.6.1.16). Catalysed by glutamine---fructose-6-phosphate transaminase (isomerizing): Mpsy_2689.
2. D-Glucosamine 6-phosphate <=> alpha-D-Glucosamine 1-phosphate. alpha-D-Glucosamine 1-phosphate <=> D-Glucosamine 6-phosphate (R02060, EC 5.4.2.10). Catalysed by phosphoglucosamine mutase: Mpsy_2688.
3. alpha-D-Glucosamine 1-phosphate => N-Acetyl-alpha-D-glucosamine 1-phosphate. Acetyl-CoA + alpha-D-Glucosamine 1-phosphate <=> CoA + N-Acetyl-alpha-D-glucosamine 1-phosphate (R05332, EC 2.3.1.157). Catalysed by UDP-N-acetylglucosamine diphosphorylase / glucose-1-phosphate thymidylyltransferase / UDP-N-acetylgalactosamine diphosphorylase / glucosamine-1-phosphate N-acetyltransferase / galactosamine-1-phosphate N-acetyltransferase: Mpsy_2687.
4. N-Acetyl-alpha-D-glucosamine 1-phosphate => UDP-N-acetyl-alpha-D-glucosamine. UTP + N-Acetyl-alpha-D-glucosamine 1-phosphate <=> Diphosphate + UDP-N-acetyl-alpha-D-glucosamine (R00416, EC 2.7.7.23). Catalysed by UDP-N-acetylglucosamine diphosphorylase / glucose-1-phosphate thymidylyltransferase / UDP-N-acetylgalactosamine diphosphorylase / glucosamine-1-phosphate N-acetyltransferase / galactosamine-1-phosphate N-acetyltransferase: Mpsy_2687.

GDP-Man biosynthesis, Fru-6P => GDP-Man (module M01000, complete in this genome)
1. D-Fructose 6-phosphate <=> D-Mannose 6-phosphate. D-Mannose 6-phosphate <=> D-Fructose 6-phosphate (R00772, EC 5.3.1.8). Catalysed by mannose-1-phosphate guanylyltransferase / mannose-6-phosphate isomerase: Mpsy_2376.
2. D-Mannose 6-phosphate <=> D-Mannose 1-phosphate (R01818, EC 5.4.2.8). Catalysed by phosphomannomutase / phosphoglucomutase: Mpsy_2076.
3. D-Mannose 1-phosphate <=> GDP-mannose. GTP + D-Mannose 1-phosphate <=> Diphosphate + GDP-mannose (R00885, EC 2.7.7.13). Catalysed by mannose-1-phosphate guanylyltransferase: Mpsy_2827; mannose-1-phosphate guanylyltransferase / mannose-6-phosphate isomerase: Mpsy_2376.

UDP-GlcA/GalA biosynthesis, UDP-Glc => UDP-GlcA => UDP-GalA (module M00999, complete in this genome)
1. UDP-glucose => UDP-glucuronate. UDP-glucose + H2O + 2 NAD+ <=> UDP-glucuronate + 2 NADH + 2 H+ (R00286, EC 1.1.1.22). Catalysed by UDPglucose 6-dehydrogenase: Mpsy_1841.
2. UDP-glucuronate <=> UDP-D-galacturonate (R01385, EC 5.1.3.6). Catalysed by UDP-glucuronate 4-epimerase: Mpsy_2511.

UDP-GalNAc biosynthesis, Fru-6P => UDP-GalNAc (module M01002, partly present)
1. D-Fructose 6-phosphate => D-Glucosamine 6-phosphate. Reaction R00768 (Mpsy_2689), as in step 1 of module M00909.
2. D-Glucosamine 6-phosphate <=> D-Galactosamine 6-phosphate. Reaction R12220. No gene is listed for this step.
3. D-Galactosamine 6-phosphate <=> alpha-D-Galactosamine 1-phosphate. Reaction R12221. No gene is listed for this step.
4. alpha-D-Galactosamine 1-phosphate => N-Acetyl-alpha-D-galactosamine 1-phosphate. Acetyl-CoA + alpha-D-Galactosamine 1-phosphate <=> CoA + N-Acetyl-alpha-D-galactosamine 1-phosphate (R12242, EC 2.3.1.276). Catalysed by UDP-N-acetylglucosamine diphosphorylase / glucose-1-phosphate thymidylyltransferase / UDP-N-acetylgalactosamine diphosphorylase / glucosamine-1-phosphate N-acetyltransferase / galactosamine-1-phosphate N-acetyltransferase: Mpsy_2687.
5. N-Acetyl-alpha-D-galactosamine 1-phosphate <=> UDP-N-acetyl-D-galactosamine. UTP + N-Acetyl-alpha-D-galactosamine 1-phosphate <=> Diphosphate + UDP-N-acetyl-D-galactosamine (R10183, EC 2.7.7.83). Catalysed by UDP-N-acetylglucosamine diphosphorylase / glucose-1-phosphate thymidylyltransferase / UDP-N-acetylgalactosamine diphosphorylase / glucosamine-1-phosphate N-acetyltransferase / galactosamine-1-phosphate N-acetyltransferase: Mpsy_2687.

Further reactions
alpha-D-Glucose 6-phosphate <=> D-Glucose 1-phosphate. D-Glucose 1-phosphate <=> alpha-D-Glucose 6-phosphate (R00959, EC 5.4.2.2). Catalysed by phosphomannomutase / phosphoglucomutase: Mpsy_2076.
alpha-D-Galactose 1-phosphate <=> UDP-alpha-D-galactose. UDP-glucose + alpha-D-Galactose 1-phosphate <=> D-Glucose 1-phosphate + UDP-alpha-D-galactose (R00955, EC 2.7.7.12). Catalysed by UDPglucose--hexose-1-phosphate uridylyltransferase: Mpsy_0780.
UDP-glucose <=> UDP-alpha-D-galactose (R00291, EC 5.1.3.2). Catalysed by UDP-glucose 4-epimerase: Mpsy_0547, Mpsy_0658, Mpsy_0712, Mpsy_2362.
UDP-N-acetyl-alpha-D-glucosamine <=> UDP-N-acetyl-D-galactosamine (R00418, EC 5.1.3.7). Catalysed by UDP-N-acetylglucosamine/UDP-N-acetyl-alpha-D-glucosaminouronate 4-epimerase: Mpsy_0543.
UDP-N-acetyl-alpha-D-glucosamine <=> UDP-N-acetyl-D-mannosamine (R00420, EC 5.1.3.14). Catalysed by UDP-N-acetylglucosamine 2-epimerase (non-hydrolysing): Mpsy_0546.
alpha-D-Glucose 6-phosphate <=> beta-D-Fructose 6-phosphate (R02740, EC 5.3.1.9). Catalysed by glucose-6-phosphate isomerase, archaeal: Mpsy_2160.
alpha-D-Glucose 6-phosphate <=> D-Fructose 6-phosphate (R13199, EC 5.3.1.9). Catalysed by glucose-6-phosphate isomerase, archaeal: Mpsy_2160.
D-Glucose 1-phosphate => dTDP-glucose. dTTP + D-Glucose 1-phosphate <=> Diphosphate + dTDP-glucose (R02328, EC 2.7.7.24). Catalysed by glucose-1-phosphate thymidylyltransferase: Mpsy_2375, Mpsy_2402, Mpsy_2690; UDP-N-acetylglucosamine diphosphorylase / glucose-1-phosphate thymidylyltransferase / UDP-N-acetylgalactosamine diphosphorylase / glucosamine-1-phosphate N-acetyltransferase / galactosamine-1-phosphate N-acetyltransferase: Mpsy_2687.
D-Fructose => D-Fructose 6-phosphate. ATP + D-Fructose <=> ADP + D-Fructose 6-phosphate (R00760, EC 2.7.1.4). Catalysed by fructokinase: Mpsy_2019.

Modules complete in this genome
UDP-GlcNAc biosynthesis, prokaryotes, Fru-6P => UDP-GlcNAc (M00909)
UDP-GlcA/GalA biosynthesis, UDP-Glc => UDP-GlcA => UDP-GalA (M00999)
GDP-Man biosynthesis, Fru-6P => GDP-Man (M01000)
